Prephenate biosynthesis in Moniliophthora roreri MCA 2997

Class: Metabolic intermediate biosynthesis. Proteins placed by automatic annotation (unreviewed entries).

Sub-pathway: prephenate from chorismate
Step 1 of 1: chorismate mutase (EC 5.4.99.5). Genes: Moror_11849 (V2X322)
  chorismate = prephenate [RHEA:13897]
